L-methionine biosynthesis via de novo pathway in Alteriqipengyuania lutimaris

Class: Amino-acid biosynthesis. Proteins placed by automatic annotation (unreviewed entries).

Sub-pathway: L-homocysteine from O-succinyl-L-homoserine
Step 1 of 1. Genes: metZ (DL238_14720, A0A395LI38)
  O-succinyl-L-homoserine + hydrogen sulfide = L-homocysteine + succinate [RHEA:27826]

Sub-pathway: L-homoserine from L-aspartate
Step 1 of 3: aspartate kinase (EC 2.7.2.4). Genes: DL238_01875 (A0A395LJI4)
  L-aspartate + ATP = 4-phospho-L-aspartate + ADP [RHEA:23776]
Step 2 of 3: aspartate-semialdehyde dehydrogenase (EC 1.2.1.11). Genes: asd (DL238_13875, A0A395LJZ3)
  L-aspartate 4-semialdehyde + phosphate + NADP(+) = 4-phospho-L-aspartate + NADPH + H(+) [RHEA:24284]

Sub-pathway: L-methionine from L-homocysteine (MetH route)
Step 1 of 1: methionine synthase (EC 2.1.1.13). Genes: metH (DL238_00720, A0A395LNR3)
  (6S)-5-methyl-5,6,7,8-tetrahydrofolate + L-homocysteine = (6S)-5,6,7,8-tetrahydrofolate + L-methionine [RHEA:11172]

Sub-pathway: O-acetyl-L-homoserine from L-homoserine
Step 1 of 1: homoserine O-acetyltransferase (EC 2.3.1.31). Genes: metXA (DL238_06030, A0A395LKI3)
  L-homoserine + acetyl-CoA = O-acetyl-L-homoserine + CoA [RHEA:13701]

Not placed at a step:
Other members. Genes: DL238_02650 (A0A395LPH8)
